Urate degradation in Hevea brasiliensis

Class: Purine metabolism. Proteins placed by automatic annotation (unreviewed entries).

Sub-pathway: (S)-allantoin from urate
Step 1 of 3: factor independent urate hydroxylase (EC 1.7.3.3). Genes: GH714_002265 (A0A6A6MXF6)
  urate + O2 + H2O = 5-hydroxyisourate + H2O2 [RHEA:21368]
